Isoprenoid biosynthesis in Candidatus Promineifilum breve Cfx-K

Genome GCF_900066015.1 (Chloroflexota); 7 of 18 orthologous groups present.

- GlpA, Glycerol-3-phosphate dehydrogenase (COG0578; EC 1.1.5.3): CFX0092_RS03965 (WP_095042282.1, 606 aa), CFX0092_RS09020 (WP_095043210.1, 386 aa)
- DAK1, Dihydroxyacetone kinase (COG2376; EC 2.7.1.29;EC 2.7.1.121): CFX0092_RS09005 (WP_095043207.1, 358 aa), CFX0092_RS09010 (WP_095043208.1, 209 aa)
- PksG, 3-hydroxy-3-methylglutaryl CoA synthase (COG3425; EC 2.3.3.10): CFX0092_RS07950 (WP_095043013.1, 358 aa)
- HMG1, Hydroxymethylglutaryl-CoA reductase (COG1257; EC 1.1.1.34): CFX0092_RS00005 (WP_095041561.1, 514 aa), CFX0092_RS07955 (WP_197699925.1, 434 aa)
- ERG12, Mevalonate kinase (COG1577; EC 2.7.1.36): CFX0092_RS15410 (WP_095044401.1, 314 aa)
- LldD, Isopentenyl-diphosphate delta-isomerase (COG1304; EC 5.3.3.2): CFX0092_RS03460 (WP_095042194.1, 372 aa), CFX0092_RS08790 (WP_095043168.1, 356 aa)
- IspA, Geranylgeranyl pyrophosphate synthase (COG0142; EC 2.5.1.10): CFX0092_RS03465 (WP_095042195.1, 343 aa), CFX0092_RS18490 (WP_095045143.1, 318 aa)
Not found in this genome: GpsA (COG0240), GldA (COG0371), ERG8 (COG3890), MVD1 (COG3407), Idi (COG1443), Dxr (COG0743), IspD (COG1211), IspE (COG1947), IspF (COG0245), IspG (COG0821), IspH (COG0761)
